A KEGG organism pathway
Organism: Jannaschia sp. CCS1 (Prokaryotes > Bacteria > Alphaproteobacteria > Jannaschia)
Derived from the reference map by orthology, which does not show that the pathway is active here.

Genes:
Jann_0612: protein translocase subunit secY/sec61 alpha [K03076]
Jann_0559: protein translocase subunit secE/sec61 gamma [K03073]
Jann_3180: protein translocase subunit secG [K03075]
Jann_1084: protein-export membrane protein SecD [K03072]
Jann_1085: protein translocase subunit secF [K03074]
Jann_1083: protein translocase subunit yajC [K03210]
Jann_0637: protein translocase subunit yidC [K03217]
Jann_0289: protein translocase subunit secA [K03070; EC 7.4.2.8]
Jann_0193: protein translocase subunit secB [K03071]
Jann_0757: signal recognition particle subunit FFH/SRP54 (srp54) [K03106; EC 3.6.5.4]
ffs (Jann_R0045): SRP RNA; RNA component of signal recognition particle [K01983]
Jann_1214: signal recognition particle-docking protein FtsY [K03110]
Jann_1209: sec-independent translocation protein mttA/Hcf106 [K03116]
Jann_1210: twin-arginine translocation protein TatB [K03117]
Jann_1211: Sec-independent protein translocase TatC [K03118]
Jann_0521: signal peptidase I. Serine peptidase. MEROPS family S26A [K03100; EC 3.4.21.89]
Jann_4043: signal peptidase II. Aspartic peptidase. MEROPS family A08 [K03101; EC 3.4.23.36]

This pathway is Protein export - Jannaschia sp. CCS1.
KEGG pathway jan03060
Class: Genetic Information Processing > Folding, sorting and degradation
